Chorismate biosynthesis in Haloechinothrix aidingensis

Class: Metabolic intermediate biosynthesis. Proteins placed by automatic annotation (unreviewed entries).

Sub-pathway: chorismate from D-erythrose 4-phosphate and phosphoenolpyruvate
Step 1 of 7: 3-deoxy-7-phosphoheptulonate synthase (EC 2.5.1.54). Genes: H0B56_05200 (A0A837ZXN9), H0B56_08885 (A0A838A9V3)
  D-erythrose 4-phosphate + phosphoenolpyruvate + H2O = 7-phospho-2-dehydro-3-deoxy-D-arabino-heptonate + phosphate [RHEA:14717]
Step 2 of 7: 3-dehydroquinate synthase (EC 4.2.3.4). Genes: aroB (H0B56_10600, A0A838AA85)
  7-phospho-2-dehydro-3-deoxy-D-arabino-heptonate = 3-dehydroquinate + phosphate [RHEA:21968]
Step 3 of 7: 3-dehydroquinate dehydratase (EC 4.2.1.10). Genes: aroQ (H0B56_10595, A0A838A7K3)
  3-dehydroquinate = 3-dehydroshikimate + H2O [RHEA:21096]
Step 5 of 7: shikimate kinase (EC 2.7.1.71). Genes: aroK (H0B56_10605, A0A838AA64)
  shikimate + ATP = 3-phosphoshikimate + ADP + H(+) [RHEA:13121]
Step 6 of 7: 3-phosphoshikimate 1-carboxyvinyltransferase (EC 2.5.1.19). Genes: aroA (H0B56_22205, A0A838AGR4)
  3-phosphoshikimate + phosphoenolpyruvate = 5-O-(1-carboxyvinyl)-3-phosphoshikimate + phosphate [RHEA:21256]
Step 7 of 7: chorismate synthase (EC 4.2.3.5). Genes: aroC (H0B56_10610, A0A838A3W0)
  5-O-(1-carboxyvinyl)-3-phosphoshikimate = chorismate + phosphate [RHEA:21020]
